MapMan bin: Cell cycle organisation > mitosis and meiosis > metaphase to anaphase transition
Species: Tripterygium wilfordii
Database: MapMan bin assignment (PLAZA 5.0)
Identifier: 13.3.3
Parent bin: Cell cycle organisation > mitosis and meiosis
Child terms with annotated genes: Cell cycle organisation > mitosis and meiosis > metaphase to anaphase transition > Anaphase-Promoting Complex/Cyclosome (APC/C)-dependent ubiquitination (21)

Cell cycle organisation > mitosis and meiosis > metaphase to anaphase transition > Anaphase-Promoting Complex/Cyclosome (APC/C)-dependent ubiquitination (21):
TWI53G0899, TWI60G0736, TWI36G1680, TWI15G1202, TWI73G0320, TWI38G0563, TWI09G0274, TWI15G0603, TWI79G0307, TWI60G1482, TWI75G1241, TWI74G1092, TWI38G2153, TWI60G1164, TWI59G1136, TWI23G1178, TWI09G0940, TWI38G1771, TWI53G0854, TWI15G0069, TWI32G1357
